A KEGG organism pathway
Organism: Streptomyces leeuwenhoekii (Prokaryotes > Bacteria > Actinomycetota > Streptomyces)
Genes are placed on KEGG's reference pathway by orthology. The organism may not use every step.

Genes:
* sle_12050: Sialidase [K01186; EC 3.2.1.18]
* sle_05330: Beta-galactosidase [K01190; EC 3.2.1.23]
* sle_13330: Beta-galactosidase [K01190; EC 3.2.1.23]
* sle_66570: Beta-N-acetylhexosaminidase [K12373; EC 3.2.1.52]
* sle_28150: Beta-hexosaminidase [K12373; EC 3.2.1.52]
* sle_44540: Beta-N-acetylhexosaminidase [K12373; EC 3.2.1.52]
* sle_43310: Beta-hexosaminidase [K12373; EC 3.2.1.52]
* sle_07240: Alpha-Mannosidase [K01191; EC 3.2.1.24]
* sle_14020: Exo-beta-D-glucosaminidase [K01192; EC 3.2.1.25]
* sle_19920: Alpha-L-Fucosidase [K15923; EC 3.2.1.51]
* sle_62120: Glucan endo-1,3-beta-glucosidase [K01201; EC 3.2.1.45]

Name of this pathway: Other glycan degradation - Streptomyces leeuwenhoekii
KEGG pathway sle00511
Class: Metabolism > Glycan biosynthesis and metabolism
